Organism: Actinomadura madurae. Proteins placed by automatic annotation (unreviewed entries).

Member: trehalose-phosphatase (EC 3.1.3.12). Genes: SAMN04489713_13419 (A0A1I5YKR1)
  alpha,alpha-trehalose 6-phosphate + H2O = alpha,alpha-trehalose + phosphate [RHEA:23420]
Other members. Genes: SAMN04489713_103103 (A0A1I5C1D8)

Pathway: trehalose biosynthesis (glycan biosynthesis) in Actinomadura madurae.
